Riboflavin metabolism - Pieris rapae (cabbage white)
KEGG pathway prap00740
Organism: Pieris rapae (cabbage white) (Eukaryotes > Animals > Insects > Lepidoptera)
The steps and any description are KEGG's general ones. This genome's genes are matched to them by orthology.
Class: Metabolism > Metabolism of cofactors and vitamins

Reactions:
- Riboflavin => FMN. ATP + Riboflavin <=> ADP + FMN (R00549, EC 2.7.1.26). Catalysed by riboflavin kinase: Rfk (111004386).
- FMN => FAD. ATP + FMN <=> Diphosphate + FAD (R00161, EC 2.7.7.2). Catalysed by FAD synthetase: 111000573.
- FMN => Riboflavin. FMN + H2O <=> Riboflavin + Orthophosphate (R00548, EC 3.1.3.2). Catalysed by low molecular weight phosphotyrosine protein phosphatase: 111003833; lysosomal acid phosphatase: 110997845, 111000104, 110994182, 110995068.
- Riboflavin => Reduced riboflavin. Reduced riboflavin + NADP+ <=> Riboflavin + NADPH + H+ (R05707, EC 1.5.1.30). Catalysed by biliverdin reductase / flavin reductase: 111001233.
- FAD => FADH2. FAD + NADPH + H+ <=> FADH2 + NADP+ (R09520, EC 1.5.1.30). Catalysed by biliverdin reductase / flavin reductase: 111001233.
